Aromatic amino acid biosynthesis in Clavibacter michiganensis sub sepedonicus ATCC 33113

Genome GCF_000069225.1 (Actinomycetota); 16 of 23 orthologous groups present.

- AroG2, 3-deoxy-D-arabino-heptulosonate 7-phosphate (DAHP) synthase (COG3200; EC 2.5.1.54): CMS_RS06710 (WP_012298736.1, 456 aa)
- AroB, 3-dehydroquinate synthetase (COG0337; EC 4.2.3.4): CMS_RS03705 (WP_012298164.1, 376 aa)
- AroQ, 3-dehydroquinate dehydratase (COG0757; EC 4.2.1.10): CMS_RS10100 (WP_012299363.1, 146 aa)
- AroE, Shikimate 5-dehydrogenase (COG0169; EC 1.1.1.25): CMS_RS03690 (WP_012298161.1, 296 aa)
- AroK, Shikimate kinase (COG0703; EC 2.7.1.71): CMS_RS03700 (WP_012298163.1, 163 aa), CMS_RS11690 (WP_041464655.1, 146 aa)
- AroA, 5-enolpyruvylshikimate-3-phosphate synthase (COG0128; EC 2.5.1.19): CMS_RS10270 (WP_012299394.1, 487 aa)
- AroC, Chorismate synthase (COG0082; EC 4.2.3.5): CMS_RS03695 (WP_041464369.1, 412 aa)
- PheA, Chorismate mutase (COG1605; EC 5.4.99.5): CMS_RS04235 (WP_012298266.1, 196 aa), CMS_RS11275 (WP_012299570.1, 127 aa)
- PheA2, Prephenate dehydratase (COG0077; EC 4.2.1.51): CMS_RS02105 (WP_012297881.1, 322 aa)
- TyrA, Prephenate dehydrogenase (COG0287; EC 1.3.1.12): CMS_RS06225 (WP_012298649.1, 372 aa)
- TrpE, Anthranilate/para-aminobenzoate synthases component I (COG0147): CMS_RS08715 (WP_012299106.1, 489 aa), CMS_RS09960 (WP_012299339.1, 518 aa)
- PabA, Anthranilate/para-aminobenzoate synthase component II (glutamine amidotransferase) (COG0512): CMS_RS00090 (WP_012297510.1, 212 aa)
- TrpD, Anthranilate phosphoribosyltransferase glycosyltransferase domain (COG0547; EC 2.4.2.18): CMS_RS03500 (WP_012298129.1, 351 aa)
- TrpC, Indole-3-glycerol phosphate synthase (COG0134; EC 4.1.1.48): CMS_RS09945 (WP_012299336.1, 258 aa)
- TrpA, Tryptophan synthase alpha chain (COG0159; EC 4.2.1.20): CMS_RS09935 (WP_012299334.1, 272 aa)
- TrpB, Tryptophan synthase beta chain (COG0133; EC 4.2.1.20): CMS_RS09940 (WP_012299335.1, 404 aa)
Not found in this genome: AroGA (COG2876), AroG1 (COG0722), AroD (COG0710), AroK2 (COG1685), AroH (COG4401), TrpF (COG0135), TrpB2 (COG1350)
